MapMan bin: Protein homeostasis > ubiquitin-proteasome system > ubiquitin-fold protein conjugation > ubiquitin conjugation (ubiquitylation) > ubiquitin-ligase E3 activities > RING-domain E3 ligase activities > RING-H2-class ligase activities
Species: Allium sativum
Database: MapMan bin assignment (PLAZA 5.0)
Identifier: 19.2.2.1.4.3.3
Parent bin: Protein homeostasis > ubiquitin-proteasome system > ubiquitin-fold protein conjugation > ubiquitin conjugation (ubiquitylation) > ubiquitin-ligase E3 activities > RING-domain E3 ligase activities
Child terms with annotated genes: Protein homeostasis > ubiquitin-proteasome system > ubiquitin-fold protein conjugation > ubiquitin conjugation (ubiquitylation) > ubiquitin-ligase E3 activities > RING-domain E3 ligase activities > RING-H2-class ligase activities > ATL-subclass ligase (78); Protein homeostasis > ubiquitin-proteasome system > ubiquitin-fold protein conjugation > ubiquitin conjugation (ubiquitylation) > ubiquitin-ligase E3 activities > RING-domain E3 ligase activities > RING-H2-class ligase activities > BTL-subclass ligase (12); Protein homeostasis > ubiquitin-proteasome system > ubiquitin-fold protein conjugation > ubiquitin conjugation (ubiquitylation) > ubiquitin-ligase E3 activities > RING-domain E3 ligase activities > RING-H2-class ligase activities > CTL-subclass ligase (18); Protein homeostasis > ubiquitin-proteasome system > ubiquitin-fold protein conjugation > ubiquitin conjugation (ubiquitylation) > ubiquitin-ligase E3 activities > RING-domain E3 ligase activities > RING-H2-class ligase activities > ubiquitin protein ligase (BRIZ) (4); Protein homeostasis > ubiquitin-proteasome system > ubiquitin-fold protein conjugation > ubiquitin conjugation (ubiquitylation) > ubiquitin-ligase E3 activities > RING-domain E3 ligase activities > RING-H2-class ligase activities > ubiquitin protein ligase (RIN) (1); Protein homeostasis > ubiquitin-proteasome system > ubiquitin-fold protein conjugation > ubiquitin conjugation (ubiquitylation) > ubiquitin-ligase E3 activities > RING-domain E3 ligase activities > RING-H2-class ligase activities > ubiquitin protein ligase (RFI2) (3); Protein homeostasis > ubiquitin-proteasome system > ubiquitin-fold protein conjugation > ubiquitin conjugation (ubiquitylation) > ubiquitin-ligase E3 activities > RING-domain E3 ligase activities > RING-H2-class ligase activities > ubiquitin protein ligase (RIE1) (12); Protein homeostasis > ubiquitin-proteasome system > ubiquitin-fold protein conjugation > ubiquitin conjugation (ubiquitylation) > ubiquitin-ligase E3 activities > RING-domain E3 ligase activities > RING-H2-class ligase activities > ubiquitin protein ligase (BRH) (1)

Protein homeostasis > ubiquitin-proteasome system > ubiquitin-fold protein conjugation > ubiquitin conjugation (ubiquitylation) > ubiquitin-ligase E3 activities > RING-domain E3 ligase activities > RING-H2-class ligase activities > ATL-subclass ligase (78):
- Asa2G04398
- Asa0G05065
- Asa5G00745
- Asa1G04275
- Asa3G03825
- Asa2G04844
- Asa7G03632
- Asa4G02398
- Asa4G05836
- Asa8G04773
- Asa1G03241
- Asa3G01800
- Asa5G06082
- Asa7G01101
- Asa2G04831
- Asa2G04834
- Asa5G00973
- Asa4G02374
- Asa8G00677
- Asa7G01863
- Asa4G00252
- Asa7G03641
- Asa0G03012
- Asa6G02999
- Asa1G04276
- Asa2G04843
- Asa5G05246
- Asa8G04811
- Asa5G00744
- Asa7G04965
- Asa3G03897
- Asa1G03237
- Asa7G06283
- Asa7G02603
- Asa3G01799
- Asa7G03422
- Asa1G02387
- Asa6G03000
- Asa0G00859
- Asa3G03422
- Asa2G04818
- Asa8G04774
- Asa7G06559
- Asa4G00309
- Asa7G03133
- Asa7G03468
- Asa0G04248
- Asa2G03878
- Asa3G03824
- Asa7G06295
- Asa1G03742
- Asa3G01791
- Asa3G03826
- Asa8G02202
- Asa2G02229
- Asa8G02649
- Asa1G02007
- Asa7G05036
- Asa8G00681
- Asa4G02373
- Asa7G06292
- Asa2G01055
- Asa0G04243
- Asa2G03879
- Asa7G00827
- Asa6G02118
- Asa8G00679
- Asa7G02605
- Asa7G06297
- Asa0G04969
- Asa7G03134
- Asa2G04845
- Asa3G03367
- Asa3G01810
- Asa0G04247
- Asa2G00253
- Asa8G00680
- Asa6G02127

Protein homeostasis > ubiquitin-proteasome system > ubiquitin-fold protein conjugation > ubiquitin conjugation (ubiquitylation) > ubiquitin-ligase E3 activities > RING-domain E3 ligase activities > RING-H2-class ligase activities > BTL-subclass ligase (12):
Asa0G02433 Asa1G02746 Asa1G03463 Asa3G02018 Asa4G04688 Asa6G00577 Asa6G02486 Asa6G04572 Asa6G04575 Asa7G00804 Asa7G06207 Asa8G01464

Protein homeostasis > ubiquitin-proteasome system > ubiquitin-fold protein conjugation > ubiquitin conjugation (ubiquitylation) > ubiquitin-ligase E3 activities > RING-domain E3 ligase activities > RING-H2-class ligase activities > CTL-subclass ligase (18):
- Asa5G02924
- Asa8G00052
- Asa7G01202
- Asa8G01453
- Asa8G05184
- Asa6G04826
- Asa0G02900
- Asa2G06135
- Asa6G06462
- Asa3G00637
- Asa7G03998
- Asa8G05512
- Asa3G03424
- Asa8G01458
- Asa2G06132
- Asa5G02012
- Asa2G05511
- Asa8G02701

Protein homeostasis > ubiquitin-proteasome system > ubiquitin-fold protein conjugation > ubiquitin conjugation (ubiquitylation) > ubiquitin-ligase E3 activities > RING-domain E3 ligase activities > RING-H2-class ligase activities > ubiquitin protein ligase (BRIZ) (4):
Asa3G01524, Asa3G01982, Asa5G01998, Asa5G04124

Protein homeostasis > ubiquitin-proteasome system > ubiquitin-fold protein conjugation > ubiquitin conjugation (ubiquitylation) > ubiquitin-ligase E3 activities > RING-domain E3 ligase activities > RING-H2-class ligase activities > ubiquitin protein ligase (RIN) (1):
Asa8G01901

Protein homeostasis > ubiquitin-proteasome system > ubiquitin-fold protein conjugation > ubiquitin conjugation (ubiquitylation) > ubiquitin-ligase E3 activities > RING-domain E3 ligase activities > RING-H2-class ligase activities > ubiquitin protein ligase (RFI2) (3):
Asa2G00913, Asa4G01853, Asa7G04883

Protein homeostasis > ubiquitin-proteasome system > ubiquitin-fold protein conjugation > ubiquitin conjugation (ubiquitylation) > ubiquitin-ligase E3 activities > RING-domain E3 ligase activities > RING-H2-class ligase activities > ubiquitin protein ligase (RIE1) (12):
- Asa3G03595
- Asa6G00345
- Asa4G00966
- Asa4G02155
- Asa5G05787
- Asa3G00634
- Asa6G05714
- Asa6G07059
- Asa6G07060
- Asa7G04735
- Asa6G07202
- Asa0G01312

Protein homeostasis > ubiquitin-proteasome system > ubiquitin-fold protein conjugation > ubiquitin conjugation (ubiquitylation) > ubiquitin-ligase E3 activities > RING-domain E3 ligase activities > RING-H2-class ligase activities > ubiquitin protein ligase (BRH) (1):
Asa0G00470
